# Base excision repair - Herbaspirillum sp. meg3
KEGG pathway hee03410
Organism: Herbaspirillum sp. meg3 (Prokaryotes > Bacteria > Betaproteobacteria > Herbaspirillum)
Projected from a reference pathway through KEGG orthologs, so not all of it need apply to this organism.
Class: Genetic Information Processing > Replication and repair

[Genes]
- nth (hmeg3_14610): endonuclease III [K10773; EC 3.2.2.-, 4.2.99.18]
- hmeg3_08050: uracil-DNA glycosylase [K03648; EC 3.2.2.27]
- mutY (hmeg3_04330): A/G-specific adenine glycosylase [K03575; EC 3.2.2.31]
- hmeg3_22445: 3-methyladenine DNA glycosylase [K03652; EC 3.2.2.21]
- hmeg3_04325: DNA-formamidopyrimidine glycosylase [K10563; EC 3.2.2.23, 4.2.99.18]
- hmeg3_09010: DNA-3-methyladenine glycosylase [K01247; EC 3.2.2.21]
- hmeg3_18055: 3-methyladenine DNA glycosylase 2 [K01247; EC 3.2.2.21]
- hmeg3_06925: DNA-3-methyladenine glycosylase I [K01246; EC 3.2.2.20]
- hmeg3_12045: DNA-3-methyladenine glycosylase I [K01246; EC 3.2.2.20]
- hmeg3_18850: double-stranded uracil-DNA glycosylase [K03649; EC 3.2.2.28]
- hmeg3_09780: DNA polymerase III [K21929; EC 3.2.2.27]
- xth (hmeg3_00650): exodeoxyribonuclease III [K01142; EC 3.1.11.2]
- xth (hmeg3_15385): exodeoxyribonuclease III [K01142; EC 3.1.11.2]
- hmeg3_21445: DNA polymerase I [K02335; EC 2.7.7.7]
- recJ (hmeg3_09220): single-stranded-DNA-specific exonuclease RecJ [K07462; EC 3.1.-.-]
- hmeg3_09885: DNA ligase (NAD(+)) LigA [K01972; EC 6.5.1.2]
